A KEGG organism pathway
Organism: Maritalea myrionectae (Prokaryotes > Bacteria > Alphaproteobacteria > Maritalea)
The steps and any description are KEGG's general ones. This genome's genes are matched to them by orthology.

[Reaction sequence 1]
1. Pantothenate => D-4'-Phosphopantothenate. ATP + Pantothenate <=> ADP + D-4'-Phosphopantothenate (R03018, EC 2.7.1.33). Catalysed by type I pantothenate kinase: MXMO3_00267.
2. D-4'-Phosphopantothenate => (R)-4'-Phosphopantothenoyl-L-cysteine. CTP + D-4'-Phosphopantothenate + L-Cysteine <=> CMP + Diphosphate + (R)-4'-Phosphopantothenoyl-L-cysteine (R04231, EC 6.3.2.5). Catalysed by phosphopantothenoylcysteine decarboxylase / phosphopantothenate---cysteine ligase: MXMO3_00185.
3. (R)-4'-Phosphopantothenoyl-L-cysteine => Pantetheine 4'-phosphate. (R)-4'-Phosphopantothenoyl-L-cysteine <=> Pantetheine 4'-phosphate + CO2 (R03269, EC 4.1.1.36). Catalysed by phosphopantothenoylcysteine decarboxylase / phosphopantothenate---cysteine ligase: MXMO3_00185.
4. Pantetheine 4'-phosphate <=> Dephospho-CoA. ATP + Pantetheine 4'-phosphate <=> Diphosphate + Dephospho-CoA (R03035, EC 2.7.7.3). Catalysed by pantetheine-phosphate adenylyltransferase: MXMO3_02169.
5. Dephospho-CoA => CoA. ATP + Dephospho-CoA <=> ADP + CoA (R00130, EC 2.7.1.24). Catalysed by dephospho-CoA kinase: MXMO3_00290.

[Reaction sequence 2]
1. Uracil <=> 5,6-Dihydrouracil. 5,6-Dihydrouracil + NAD+ <=> Uracil + NADH + H+ (R00977, EC 1.3.1.1). Catalysed by dihydropyrimidine dehydrogenase (NAD+) subunit PreT: MXMO3_02570; dihydropyrimidine dehydrogenase (NAD+) subunit PreA: MXMO3_02571.
2. 5,6-Dihydrouracil => 3-Ureidopropionate. 5,6-Dihydrouracil + H2O <=> 3-Ureidopropionate (R02269, EC 3.5.2.2). Catalysed by dihydropyrimidinase: MXMO3_02577.
3. 3-Ureidopropionate => beta-Alanine. 3-Ureidopropionate + H2O <=> beta-Alanine + CO2 + Ammonia (R00905, EC 3.5.1.6). Catalysed by beta-ureidopropionase / N-carbamoyl-L-amino-acid hydrolase: MXMO3_02576.
4. New starting compound: Thymine => (R)-5,6-Dihydrothymine. (R)-5,6-Dihydrothymine + NAD+ <=> Thymine + NADH + H+ (R11026, EC 1.3.1.1). Catalysed by dihydropyrimidine dehydrogenase (NAD+) subunit PreT: MXMO3_02570; dihydropyrimidine dehydrogenase (NAD+) subunit PreA: MXMO3_02571.
5. (R)-5,6-Dihydrothymine => (R)-3-Ureidoisobutyrate. (R)-5,6-Dihydrothymine + H2O <=> (R)-3-Ureidoisobutyrate (R03055, EC 3.5.2.2). Catalysed by dihydropyrimidinase: MXMO3_02577.
6. (R)-3-Ureidoisobutyrate => (R)-3-Amino-2-methylpropanoate. (R)-3-Ureidoisobutyrate + H2O <=> (R)-3-Amino-2-methylpropanoate + CO2 + Ammonia (R04666, EC 3.5.1.6). Catalysed by beta-ureidopropionase / N-carbamoyl-L-amino-acid hydrolase: MXMO3_02576.

[Reaction sequence 3 (genes listed for only part of it)]
1. L-Valine <=> 3-Methyl-2-oxobutanoic acid. L-Valine + 2-Oxoglutarate <=> 3-Methyl-2-oxobutanoic acid + L-Glutamate (R01214, EC 2.6.1.42). Catalysed by branched-chain amino acid aminotransferase: MXMO3_01278.
2. 3-Methyl-2-oxobutanoic acid => 2-Dehydropantoate. 5,10-Methylenetetrahydrofolate + 3-Methyl-2-oxobutanoic acid + H2O <=> Tetrahydrofolate + 2-Dehydropantoate (R01226, EC 2.1.2.11). Catalysed by 3-methyl-2-oxobutanoate hydroxymethyltransferase: MXMO3_02591.
3. 2-Dehydropantoate <=> (R)-Pantoate. Reaction R02472. No gene is listed for this step.
4. New starting compound: L-Aspartate => beta-Alanine. Reaction R00489. No gene is listed for this step.
5. (R)-Pantoate + beta-Alanine => Pantothenate. ATP + (R)-Pantoate + beta-Alanine <=> AMP + Diphosphate + Pantothenate (R02473, EC 6.3.2.1). Catalysed by pantoate--beta-alanine ligase: MXMO3_02592.

[Further reactions]
3-Aminopropanal => beta-Alanine. 3-Aminopropanal + NAD+ + H2O <=> beta-Alanine + NADH + H+ (R00904, EC 1.2.1.3). Catalysed by aldehyde dehydrogenase (NAD+): MXMO3_02210, MXMO3_03121.
Pantetheine 4'-phosphate <=> Dephospho-CoA. Dephospho-CoA + H2O <=> Pantetheine 4'-phosphate + AMP (R03036, EC 3.6.1.9). Catalysed by nucleoside triphosphate diphosphatase: MXMO3_02113.
CoA + Apo-[acyl-carrier protein] => Acyl-carrier protein + Adenosine 3',5'-bisphosphate. CoA + Apo-[acyl-carrier protein] <=> Adenosine 3',5'-bisphosphate + Acyl-carrier protein (R01625, EC 2.7.8.7). Catalysed by holo-[acyl-carrier protein] synthase: MXMO3_02302.
Pyruvate => (S)-2-Acetolactate. (S)-2-Acetolactate + CO2 <=> 2 Pyruvate (R00226, EC 2.2.1.6). Catalysed by acetolactate synthase I/II/III large subunit: MXMO3_02995, MXMO3_01470; acetolactate synthase I/III small subunit: MXMO3_01471.
(S)-2-Acetolactate => (R)-2,3-Dihydroxy-3-methylbutanoate. (R)-2,3-Dihydroxy-3-methylbutanoate + NADP+ <=> (S)-2-Acetolactate + NADPH + H+ (R04439, EC 1.1.1.86). Catalysed by ketol-acid reductoisomerase: MXMO3_01480.
(R)-2,3-Dihydroxy-3-methylbutanoate => 3-Methyl-2-oxobutanoic acid. (R)-2,3-Dihydroxy-3-methylbutanoate <=> 3-Methyl-2-oxobutanoic acid + H2O (R04441, EC 4.2.1.9). Catalysed by dihydroxy-acid dehydratase: MXMO3_02201.
Pantetheine => Pantetheine 4'-phosphate. ATP + Pantetheine <=> ADP + Pantetheine 4'-phosphate (R02971, EC 2.7.1.33). Catalysed by type I pantothenate kinase: MXMO3_00267.
N-((R)-Pantothenoyl)-L-cysteine => (R)-4'-Phosphopantothenoyl-L-cysteine. ATP + N-((R)-Pantothenoyl)-L-cysteine <=> ADP + (R)-4'-Phosphopantothenoyl-L-cysteine (R04391, EC 2.7.1.33). Catalysed by type I pantothenate kinase: MXMO3_00267.

Name of this pathway: Pantothenate and CoA biosynthesis - Maritalea myrionectae
KEGG pathway mmyr00770
Class: Metabolism > Metabolism of cofactors and vitamins

[Modules complete in this genome]
Valine/isoleucine biosynthesis, pyruvate => valine / 2-oxobutanoate => isoleucine (M00019)
Pyrimidine degradation, uracil => beta-alanine, thymine => 3-aminoisobutanoate (M00046)
Coenzyme A biosynthesis, pantothenate => CoA (M00120)
